Pantothenate and CoA biosynthesis - Sinocyclocheilus rhinocerous
KEGG pathway srx00770
Organism: Sinocyclocheilus rhinocerous (Eukaryotes > Animals > Fishes > Cypriniformes)
Genes are placed on KEGG's reference pathway by orthology. The organism may not use every step.
Class: Metabolism > Metabolism of cofactors and vitamins

[Coenzyme A biosynthesis, pantothenate => CoA (module M00120, complete in this genome)]
(1) Pantothenate => D-4'-Phosphopantothenate. ATP + Pantothenate <=> ADP + D-4'-Phosphopantothenate (R03018, EC 2.7.1.33). Catalysed by type II pantothenate kinase: pank2 (107708483), 107715956, 107733768, 107744543, 107753437, 107758439.
(2) D-4'-Phosphopantothenate => (R)-4'-Phosphopantothenoyl-L-cysteine. ATP + D-4'-Phosphopantothenate + L-Cysteine <=> AMP + Diphosphate + (R)-4'-Phosphopantothenoyl-L-cysteine (R04230, EC 6.3.2.51). Catalysed by phosphopantothenate---cysteine ligase (ATP): 107749447.
(3) (R)-4'-Phosphopantothenoyl-L-cysteine => Pantetheine 4'-phosphate. (R)-4'-Phosphopantothenoyl-L-cysteine <=> Pantetheine 4'-phosphate + CO2 (R03269, EC 4.1.1.36). Catalysed by phosphopantothenoylcysteine decarboxylase: 107738727, 107742893.
(4) Pantetheine 4'-phosphate <=> Dephospho-CoA. ATP + Pantetheine 4'-phosphate <=> Diphosphate + Dephospho-CoA (R03035, EC 2.7.7.3). Catalysed by phosphopantetheine adenylyltransferase / dephospho-CoA kinase: 107718069, coasy (107732065).
(5) Dephospho-CoA => CoA. ATP + Dephospho-CoA <=> ADP + CoA (R00130, EC 2.7.1.24). Catalysed by dephospho-CoA kinase: 107717668, 107747896; phosphopantetheine adenylyltransferase / dephospho-CoA kinase: 107718069, coasy.

[Pyrimidine degradation, uracil => beta-alanine, thymine => 3-aminoisobutanoate (module M00046, complete in this genome)]
(1) Uracil <=> 5,6-Dihydrouracil. 5,6-Dihydrouracil + NADP+ <=> Uracil + NADPH + H+ (R00978, EC 1.3.1.2). Catalysed by dihydropyrimidine dehydrogenase (NADP+): dpyd (107710600), 107712781, 107718148, 107739013.
(2) 5,6-Dihydrouracil => 3-Ureidopropionate. 5,6-Dihydrouracil + H2O <=> 3-Ureidopropionate (R02269, EC 3.5.2.2). Catalysed by dihydropyrimidinase: dpys (107709685), 107728457.
(3) 3-Ureidopropionate => beta-Alanine. 3-Ureidopropionate + H2O <=> beta-Alanine + CO2 + Ammonia (R00905, EC 3.5.1.6). Catalysed by beta-ureidopropionase: upb1 (107724904).
(4) New starting compound: Thymine => (R)-5,6-Dihydrothymine. (R)-5,6-Dihydrothymine + NADP+ <=> Thymine + NADPH + H+ (R01415, EC 1.3.1.2). Catalysed by dihydropyrimidine dehydrogenase (NADP+): dpyd, 107712781, 107718148, 107739013.
(5) (R)-5,6-Dihydrothymine => (R)-3-Ureidoisobutyrate. (R)-5,6-Dihydrothymine + H2O <=> (R)-3-Ureidoisobutyrate (R03055, EC 3.5.2.2). Catalysed by dihydropyrimidinase: dpys, 107728457.
(6) (R)-3-Ureidoisobutyrate => (R)-3-Amino-2-methylpropanoate. (R)-3-Ureidoisobutyrate + H2O <=> (R)-3-Amino-2-methylpropanoate + CO2 + Ammonia (R04666, EC 3.5.1.6). Catalysed by beta-ureidopropionase: upb1.

[Further reactions]
- L-Valine <=> 3-Methyl-2-oxobutanoic acid. L-Valine + 2-Oxoglutarate <=> 3-Methyl-2-oxobutanoic acid + L-Glutamate (R01214, EC 2.6.1.42). Catalysed by branched-chain amino acid aminotransferase: 107725514, 107729480, bcat1 (107744911).
- L-Aspartate => beta-Alanine. L-Aspartate <=> beta-Alanine + CO2 (R00489, EC 4.1.1.11). Catalysed by sulfinoalanine decarboxylase / aspartate 1-decarboxylase: csad (107706996).
- 3-Aminopropanal => beta-Alanine. 3-Aminopropanal + NAD+ + H2O <=> beta-Alanine + NADH + H+ (R00904, EC 1.2.1.3). Catalysed by aldehyde dehydrogenase (NAD+): 107713209, 107717251, 107728351, aldh3a2a (107729125), 107729490, aldh16a1 (107730774), 107731974, 107740012.
- Pantetheine 4'-phosphate <=> Dephospho-CoA. Dephospho-CoA + H2O <=> Pantetheine 4'-phosphate + AMP (R03036, EC 3.6.1.9). Catalysed by ectonucleotide pyrophosphatase/phosphodiesterase family member 1/3: 107733306, 107745282, 107747745.
- Pantetheine => Pantetheine 4'-phosphate. ATP + Pantetheine <=> ADP + Pantetheine 4'-phosphate (R02971, EC 2.7.1.33). Catalysed by type II pantothenate kinase: pank2, 107715956, 107733768, 107744543, 107753437, 107758439.
- N-((R)-Pantothenoyl)-L-cysteine => (R)-4'-Phosphopantothenoyl-L-cysteine. ATP + N-((R)-Pantothenoyl)-L-cysteine <=> ADP + (R)-4'-Phosphopantothenoyl-L-cysteine (R04391, EC 2.7.1.33). Catalysed by type II pantothenate kinase: pank2, 107715956, 107733768, 107744543, 107753437, 107758439.

[Modules complete in this genome]
- Pyrimidine degradation, uracil => beta-alanine, thymine => 3-aminoisobutanoate (M00046)
- Coenzyme A biosynthesis, pantothenate => CoA (M00120)
